# Mismatch repair - Tritonibacter scottomollicae
KEGG pathway tsco03430
Organism: Tritonibacter scottomollicae (Prokaryotes > Bacteria > Alphaproteobacteria > Tritonibacter)
Derived from the reference map by orthology, which does not show that the pathway is active here.
Class: Genetic Information Processing > Replication and repair

DNA mismatch repair (MMR) is a highly conserved biological pathway that plays a key role in maintaining genomic stability. MMR corrects DNA mismatches generated during DNA replication, thereby preventing mutations from becoming permanent in dividing cells. MMR also suppresses homologous recombination and was recently shown to play a role in DNA damage signaling. Defects in MMR are associated with genome-wide instability, predisposition to certain types of cancer including HNPCC, resistance to certain chemotherapeutic agents, and abnormalities in meiosis and sterility in mammalian systems. The Escherichia coli MMR pathway has been extensively studied and is well characterized. In E. coli, the mismatch-activated MutS-MutL-ATP complex licenses MutH to incise the nearest unmethylated GATC sequence. UvrD and an exonuclease generate a gap. This gap is filled by pol III and DNA ligase. The GATC sites are then methylated by Dam. Several human MMR proteins have been identified based on their homology to E. coli MMR proteins. These include human homologs of MutS and MutL. Although E. coli MutS and MutL proteins are homodimers, human MutS and MutL homologs are heterodimers. The role of hemimethylated dGATC sites as a signal for strand discrimination is not conserved from E. coli to human. Human MMR is presumed to be nick-directed in vivo, and is thought to discriminate daughter and template strands using a strand-specific nick.

## Genes
- mutS (R1T40_16275): DNA mismatch repair protein MutS [K03555]
- mutL (R1T40_15120): DNA mismatch repair endonuclease MutL [K03572]
- R1T40_02140: UvrD-helicase domain-containing protein [K03657; EC 5.6.2.4]
- xseA (R1T40_08810): exodeoxyribonuclease VII large subunit [K03601; EC 3.1.11.6]
- R1T40_16970: exodeoxyribonuclease VII small subunit [K03602; EC 3.1.11.6]
- recJ (R1T40_10410): single-stranded-DNA-specific exonuclease RecJ [K07462; EC 3.1.-.-]
- ssb (R1T40_04850): single-stranded DNA-binding protein [K03111]
- ssb (R1T40_18470): single-stranded DNA-binding protein [K03111]
- dnaE (R1T40_03350): DNA polymerase III subunit alpha [K02337; EC 2.7.7.7]
- dnaN (R1T40_16810): DNA polymerase III subunit beta [K02338; EC 2.7.7.7]
- R1T40_13370: DNA polymerase III subunit gamma/tau [K02343; EC 2.7.7.7]
- R1T40_15430: DNA polymerase III subunit delta [K02340; EC 2.7.7.7]
- R1T40_20655: DNA polymerase III subunit delta' [K02341; EC 2.7.7.7]
- dnaQ (R1T40_16190): DNA polymerase III subunit epsilon [K02342; EC 2.7.7.7]
- R1T40_04310: DNA polymerase III subunit chi [K02339; EC 2.7.7.7]
- ligA (R1T40_04985): NAD-dependent DNA ligase LigA [K01972; EC 6.5.1.2]
- R1T40_07580: DNA adenine methylase [K06223; EC 2.1.1.72]
